MapMan bin: Photosynthesis > photophosphorylation > photosystem II > photosynthetic acclimation > regulatory phosphorylation > protein kinase (STN7)
Species: Quercus lobata
Database: MapMan bin assignment (PLAZA 5.0)
Identifier: 1.1.1.5.1.1
Parent bin: Photosynthesis > photophosphorylation > photosystem II > photosynthetic acclimation > regulatory phosphorylation

Genes assigned to this bin (1):
- STN7 (Serine/Threonine kinase domain protein)
